S-adenosylmethioninamine biosynthesis in Phormidium nigroviride PCC 7112

Class: Amine and polyamine biosynthesis. Proteins placed by automatic annotation (unreviewed entries).

Sub-pathway: S-adenosylmethioninamine from S-adenosyl-L-methionine
Step 1 of 1: adenosylmethionine decarboxylase (EC 4.1.1.50). Genes: speH (Osc7112_5372, K9VNE5)
  S-adenosyl-L-methionine + H(+) = S-adenosyl 3-(methylsulfanyl)propylamine + CO2 [RHEA:15981]
